Organism: Micromonospora narathiwatensis. Proteins placed by automatic annotation (unreviewed entries).

Member: 6-carboxytetrahydropterin synthase (EC 4.1.2.50). Genes: GA0070621_1053 (A0A1A8Z9X4), GA0070621_1809 (A0A1A8ZI05)
  7,8-dihydroneopterin 3'-triphosphate + H2O = 6-carboxy-5,6,7,8-tetrahydropterin + triphosphate + acetaldehyde + 2 H(+) [RHEA:27966]
Member: 7-carboxy-7-deazaguanine synthase (EC 4.3.99.3). Genes: queE (GA0070621_1054, A0A1A8ZA80)
  6-carboxy-5,6,7,8-tetrahydropterin + H(+) = 7-carboxy-7-carbaguanine + NH4(+) [RHEA:27974]

Pathway: 7-cyano-7-deazaguanine biosynthesis (purine metabolism) in Micromonospora narathiwatensis.
